Organism: Legionella spiritensis. Proteins placed by automatic annotation (unreviewed entries).

Other members. Genes: efp (Lspi_1333, A0A0W0Z6F3)

Pathway: polypeptide chain elongation (protein biosynthesis) in Legionella spiritensis.
